AMP biosynthesis via salvage pathway in Lichenicoccus roseus

Class: Purine metabolism. Proteins placed by automatic annotation (unreviewed entries).

Sub-pathway: AMP from ADP
Step 1 of 1: adenylate kinase (EC 2.7.4.3). Genes: adk (FE263_02745, A0A5R9JFG5)
  AMP + ATP = 2 ADP [RHEA:12973]

Sub-pathway: AMP from adenine
Step 1 of 1: adenine phosphoribosyltransferase (EC 2.4.2.7). Genes: apt (FE263_03240, A0A5R9JJY1)
  AMP + diphosphate = 5-phospho-alpha-D-ribose 1-diphosphate + adenine [RHEA:16609]
